Tetrahydrofolate interconversion in Planobispora rosea

Class: One-carbon metabolism. Proteins placed by automatic annotation (unreviewed entries).

Member: glycine hydroxymethyltransferase (EC 2.1.2.1). Genes: glyA (Pro02_14580, A0A8J3RYQ3), glyA (Pro02_24010, A0A8J3RZ36)
  (6R)-5,10-methylene-5,6,7,8-tetrahydrofolate + glycine + H2O = (6S)-5,6,7,8-tetrahydrofolate + L-serine [RHEA:15481]
Member: methylenetetrahydrofolate reductase (NADH) (EC 1.5.1.54); methylenetetrahydrofolate reductase [NAD(P)H] (EC 1.5.1.20). Genes: Pro02_11800 (A0A8J3WBF8)
  (6S)-5-methyl-5,6,7,8-tetrahydrofolate + NAD(+) = (6R)-5,10-methylene-5,6,7,8-tetrahydrofolate + NADH + H(+) [RHEA:19821]
Member: methylenetetrahydrofolate dehydrogenase (NADP(+)) (EC 1.5.1.5); methenyltetrahydrofolate cyclohydrolase (EC 3.5.4.9). Genes: folD_1 (Pro02_37130, A0A8J3S1U1)
  (6R)-5,10-methylene-5,6,7,8-tetrahydrofolate + NADP(+) = (6R)-5,10-methenyltetrahydrofolate + NADPH [RHEA:22812]
  (6R)-5,10-methenyltetrahydrofolate + H2O = (6R)-10-formyltetrahydrofolate + H(+) [RHEA:23700]
Member: methenyltetrahydrofolate cyclohydrolase (EC 3.5.4.9); methylenetetrahydrofolate dehydrogenase (NADP(+)) (EC 1.5.1.5). Genes: folD_2 (Pro02_45090, A0A8J3WFP0)
  (6R)-5,10-methenyltetrahydrofolate + H2O = (6R)-10-formyltetrahydrofolate + H(+) [RHEA:23700]
  (6R)-5,10-methylene-5,6,7,8-tetrahydrofolate + NADP(+) = (6R)-5,10-methenyltetrahydrofolate + NADPH [RHEA:22812]
Other members. Genes: Pro02_60540 (A0A8J3WHA7)
